Hydrogen sulfide biosynthesis in Desulfonema ishimotonii

Class: Sulfur metabolism. Proteins placed by automatic annotation (unreviewed entries).

Sub-pathway: sulfite from sulfate
Step 1 of 3: sulfate adenylyltransferase (EC 2.7.7.4); adenylyl-sulfate kinase (EC 2.7.1.25). Genes: cysC (DENIS_0776, A0A401FS95)
  sulfate + ATP + H(+) = adenosine 5'-phosphosulfate + diphosphate [RHEA:18133]
  adenosine 5'-phosphosulfate + ATP = 3'-phosphoadenylyl sulfate + ADP + H(+) [RHEA:24152]
